A KEGG organism pathway
Organism: Alistipes shahii (Prokaryotes > Bacteria > Bacteroidota > Alistipes)
Genes are placed on KEGG's reference pathway by orthology. The organism may not use every step.

## Reaction sequence 1 (genes listed for only part of it)
1) beta-D-Glucose 6-phosphate => D-Glucono-1,5-lactone 6-phosphate. Reaction R02736 or R10907. No gene is listed for this step.
2) D-Glucono-1,5-lactone 6-phosphate => 6-Phospho-D-gluconate. Reaction R02035. No gene is listed for this step.
3) 6-Phospho-D-gluconate => D-Ribulose 5-phosphate. Reaction R01528 or R10221. No gene is listed for this step.
4) D-Ribulose 5-phosphate <=> D-Xylulose 5-phosphate (R01529, EC 5.1.3.1). Catalysed by ribulose-phosphate 3-epimerase: AL1_19960.
5) From the product of step 3: D-Ribulose 5-phosphate <=> D-Ribose 5-phosphate. D-Ribose 5-phosphate <=> D-Ribulose 5-phosphate (R01056, EC 5.3.1.6). Catalysed by ribose 5-phosphate isomerase B: AL1_20880.
6) D-Ribose 5-phosphate + D-Xylulose 5-phosphate <=> Sedoheptulose 7-phosphate + D-Glyceraldehyde 3-phosphate. Sedoheptulose 7-phosphate + D-Glyceraldehyde 3-phosphate <=> D-Ribose 5-phosphate + D-Xylulose 5-phosphate (R01641, EC 2.2.1.1). Catalysed by transketolase: AL1_25370.
7) Sedoheptulose 7-phosphate + D-Glyceraldehyde 3-phosphate <=> D-Erythrose 4-phosphate + D-Fructose 6-phosphate. Reaction R08575. No gene is listed for this step.
8) D-Erythrose 4-phosphate + D-Xylulose 5-phosphate <=> D-Fructose 6-phosphate + D-Glyceraldehyde 3-phosphate. D-Fructose 6-phosphate + D-Glyceraldehyde 3-phosphate <=> D-Erythrose 4-phosphate + D-Xylulose 5-phosphate (R01067, EC 2.2.1.1). Catalysed by transketolase: AL1_25370.
9) D-Fructose 6-phosphate <=> alpha-D-Glucose 6-phosphate. alpha-D-Glucose 6-phosphate <=> D-Fructose 6-phosphate (R13199, EC 5.3.1.9). Catalysed by glucose-6-phosphate isomerase: AL1_21660.
10) alpha-D-Glucose 6-phosphate <=> beta-D-Glucose 6-phosphate (R02739, EC 5.3.1.9). Catalysed by glucose-6-phosphate isomerase: AL1_21660.

## Reaction sequence 2 (genes listed for only part of it)
1) D-Ribulose 5-phosphate + Formaldehyde <=> D-arabino-Hex-3-ulose 6-phosphate. Reaction R05338. No gene is listed for this step.
2) D-arabino-Hex-3-ulose 6-phosphate <=> D-Fructose 6-phosphate. Reaction R05339. No gene is listed for this step.
3) D-Fructose 6-phosphate => D-Fructose 1,6-bisphosphate. ATP + D-Fructose 6-phosphate <=> ADP + D-Fructose 1,6-bisphosphate (R00756, EC 2.7.1.11). Catalysed by 6-phosphofructokinase 1: AL1_31890; ATP-dependent phosphofructokinase / diphosphate-dependent phosphofructokinase: AL1_03080.
4) D-Fructose 1,6-bisphosphate <=> D-Glyceraldehyde 3-phosphate. D-Fructose 1,6-bisphosphate <=> Glycerone phosphate + D-Glyceraldehyde 3-phosphate (R01068, EC 4.1.2.13). Catalysed by fructose-bisphosphate aldolase, class II: AL1_22030; fructose-bisphosphate aldolase, class I: AL1_06580.

## Further reactions
* D-Ribose 5-phosphate <=> 5-Phospho-alpha-D-ribose 1-diphosphate. ATP + D-Ribose 5-phosphate <=> AMP + 5-Phospho-alpha-D-ribose 1-diphosphate (R01049, EC 2.7.6.1). Catalysed by ribose-phosphate pyrophosphokinase: AL1_01990.
* 2-Dehydro-3-deoxy-D-gluconate => 2-Dehydro-3-deoxy-6-phospho-D-gluconate. ATP + 2-Dehydro-3-deoxy-D-gluconate <=> ADP + 2-Dehydro-3-deoxy-6-phospho-D-gluconate (R01541, EC 2.7.1.45). Catalysed by 2-dehydro-3-deoxygluconokinase: AL1_02720, AL1_02750.
* D-Fructose 6-phosphate <=> D-Fructose 1,6-bisphosphate. Diphosphate + D-Fructose 6-phosphate <=> Orthophosphate + D-Fructose 1,6-bisphosphate (R00764, EC 2.7.1.90). Catalysed by ATP-dependent phosphofructokinase / diphosphate-dependent phosphofructokinase: AL1_03080.
* alpha-D-Glucose 6-phosphate <=> beta-D-Fructose 6-phosphate (R02740, EC 5.3.1.9). Catalysed by glucose-6-phosphate isomerase: AL1_21660.
* alpha-D-Ribose 1-phosphate <=> D-Ribose 5-phosphate (R01057, EC 5.4.2.2). Catalysed by phosphoglucomutase: AL1_27830.
* 2-Deoxy-D-ribose 5-phosphate <=> D-Glyceraldehyde 3-phosphate. 2-Deoxy-D-ribose 5-phosphate <=> D-Glyceraldehyde 3-phosphate + Acetaldehyde (R01066, EC 4.1.2.4). Catalysed by deoxyribose-phosphate aldolase: AL1_10850.

## Compounds on the reference map, across all species
Pyruvate; D-Glucose; D-Fructose 6-phosphate; D-Ribose 5-phosphate; D-Glyceraldehyde 3-phosphate; 5-Phospho-alpha-D-ribose 1-diphosphate; D-Ribose; 3-Phospho-D-glycerate; D-Glucono-1,5-lactone; D-Ribulose 5-phosphate; 2-Dehydro-3-deoxy-D-gluconate; beta-D-Glucose; D-Xylulose 5-phosphate; D-Gluconic acid; D-Glycerate; D-Erythrose 4-phosphate; 6-Phospho-D-gluconate; D-Fructose 1,6-bisphosphate; D-Glyceraldehyde; alpha-D-Ribose 1-phosphate; 2-Phospho-D-glycerate; alpha-D-Glucose 6-phosphate; 2-Deoxy-D-ribose 1-phosphate; 2-Deoxy-D-ribose 5-phosphate; D-Ribose 1,5-bisphosphate; beta-D-Glucose 6-phosphate; D-Ribulose 1,5-bisphosphate; 6-Phospho-2-dehydro-D-gluconate; D-Glucono-1,5-lactone 6-phosphate; Deoxyribose; Sedoheptulose; 2-Amino-2-deoxy-D-gluconate; 2-Dehydro-3-deoxy-6-phospho-D-gluconate; Sedoheptulose 7-phosphate; D-arabino-Hex-3-ulose 6-phosphate; 2-Keto-D-gluconic acid; D-Glucosaminate-6-phosphate

This pathway is Pentose phosphate pathway - Alistipes shahii.
KEGG pathway ash00030
Class: Metabolism > Carbohydrate metabolism

The pentose phosphate pathway is a process of glucose turnover that produces NADPH as reducing equivalents and pentoses as essential parts of nucleotides. There are two different phases in the pathway. One is irreversible oxidative phase in which glucose-6P is converted to ribulose-5P by oxidative decarboxylation, and NADPH is generated. The other is reversible non-oxidative phase in which phosphorylated sugars are interconverted to generate xylulose-5P, ribulose-5P, and ribose-5P. Phosphoribosyl pyrophosphate (PRPP) formed from ribose-5P is an activated compound used in the biosynthesis of histidine and purine/pyrimidine nucleotides. This pathway map also shows the Entner-Doudoroff pathway where 6-P-gluconate is dehydrated and then cleaved into pyruvate and glyceraldehyde-3P.

## Modules complete in this genome
* PRPP biosynthesis, ribose-5P => PRPP (M00005)

## Related pathways
* Glycolysis / Gluconeogenesis; Pentose and glucuronate interconversions; Galactose metabolism; Purine metabolism; Pyrimidine metabolism; Histidine metabolism; Glyoxylate and dicarboxylate metabolism; Vitamin B6 metabolism
